Subunit: IMMP1L
Organism: Homo sapiens

Predicted complexes listed under this subunit:
- BST1, IMMP1L [hu.MAP3]
- FAM117B, IMMP1L [hu.MAP2]
- GXYLT2, BST1, IMMP1L [hu.MAP3]
- TM4SF5, BST1, ATL1, IMMP1L [hu.MAP3]
- GXYLT2, BST1, IMMP1L, SLC24A3, MGAT4C, PCSK1N [hu.MAP3]